Mapoly0057s0012 targets
Marchantia polymorpha, PlantRegMap

Family: WRKY
Method: promoter scan with the factor's binding motif, no further support

Genes with the motif in their promoter (256):
Mapoly0001s0039 Mapoly0001s0211 Mapoly0001s0283 Mapoly0001s0403 Mapoly0002s0018 Mapoly0002s0040 Mapoly0002s0090 Mapoly0002s0156 Mapoly0003s0184 Mapoly0003s0218 Mapoly0003s0226 Mapoly0004s0101 Mapoly0004s0104 Mapoly0004s0105 Mapoly0004s0201 Mapoly0004s0288 Mapoly0005s0090 Mapoly0005s0122 Mapoly0005s0148 Mapoly0005s0162 Mapoly0005s0184 Mapoly0005s0185 Mapoly0005s0229 Mapoly0006s0188 Mapoly0007s0268
Mapoly0008s0003 Mapoly0008s0030 Mapoly0008s0102 Mapoly0008s0153 Mapoly0008s0158 Mapoly0008s0210 Mapoly0008s0265 Mapoly0009s0031 Mapoly0009s0035 Mapoly0009s0152 Mapoly0009s0226 Mapoly0010s0008 Mapoly0010s0013 Mapoly0010s0063 Mapoly0010s0127 Mapoly0012s0008 Mapoly0012s0017 Mapoly0012s0067 Mapoly0012s0154 Mapoly0012s0191 Mapoly0012s0207 Mapoly0013s0120 Mapoly0013s0157 Mapoly0014s0022 Mapoly0014s0034
Mapoly0014s0035 Mapoly0014s0046 Mapoly0014s0076 Mapoly0014s0096 Mapoly0014s0146 Mapoly0014s0171 Mapoly0014s0218 Mapoly0015s0026 Mapoly0016s0058 Mapoly0016s0113 Mapoly0016s0135 Mapoly0019s0181 Mapoly0020s0026 Mapoly0020s0156 Mapoly0021s0039 Mapoly0021s0040 Mapoly0021s0092 Mapoly0021s0133 Mapoly0022s0011 Mapoly0022s0083 Mapoly0022s0144 Mapoly0022s0148 Mapoly0023s0132 Mapoly0023s0178 Mapoly0025s0039
Mapoly0025s0105 Mapoly0026s0101 Mapoly0026s0134 Mapoly0027s0004 Mapoly0027s0052 Mapoly0028s0043 Mapoly0028s0088 Mapoly0030s0049 Mapoly0030s0131 Mapoly0031s0029 Mapoly0031s0061 Mapoly0031s0159 Mapoly0032s0060 Mapoly0035s0006 Mapoly0035s0060 Mapoly0035s0101 Mapoly0035s0129 Mapoly0036s0068 Mapoly0039s0040 Mapoly0039s0110 Mapoly0040s0069 Mapoly0041s0120 Mapoly0043s0001 Mapoly0043s0105 Mapoly0043s0128
Mapoly0044s0107 Mapoly0044s0136 Mapoly0045s0005 Mapoly0045s0006 Mapoly0045s0013 Mapoly0045s0098 Mapoly0045s0106 Mapoly0045s0141 Mapoly0046s0072 Mapoly0046s0103 Mapoly0047s0005 Mapoly0047s0055 Mapoly0048s0046 Mapoly0049s0082 Mapoly0049s0102 Mapoly0050s0013 Mapoly0050s0052 Mapoly0050s0095 Mapoly0050s0096 Mapoly0051s0017 Mapoly0051s0018 Mapoly0051s0049 Mapoly0053s0035 Mapoly0054s0140 Mapoly0054s0141
Mapoly0057s0084 Mapoly0058s0016 Mapoly0058s0024 Mapoly0058s0065 Mapoly0059s0010 Mapoly0059s0070 Mapoly0060s0014 Mapoly0060s0042 Mapoly0060s0050 Mapoly0060s0074 Mapoly0061s0001 Mapoly0061s0067 Mapoly0061s0133 Mapoly0062s0059 Mapoly0063s0004 Mapoly0063s0005 Mapoly0063s0019 Mapoly0063s0084 Mapoly0064s0112 Mapoly0065s0060 Mapoly0065s0086 Mapoly0067s0051 Mapoly0067s0068 Mapoly0068s0024 Mapoly0071s0075
Mapoly0072s0039 Mapoly0072s0040 Mapoly0075s0015 Mapoly0075s0019 Mapoly0075s0054 Mapoly0076s0058 Mapoly0076s0077 Mapoly0078s0006 Mapoly0078s0015 Mapoly0079s0037 Mapoly0079s0043 Mapoly0079s0056 Mapoly0082s0071 Mapoly0082s0076 Mapoly0085s0011 Mapoly0085s0087 Mapoly0087s0087 Mapoly0088s0042 Mapoly0088s0045 Mapoly0089s0068 Mapoly0090s0067 Mapoly0091s0047 Mapoly0091s0051 Mapoly0092s0057 Mapoly0094s0079
Mapoly0095s0019 Mapoly0096s0014 Mapoly0097s0002 Mapoly0097s0035 Mapoly0100s0004 Mapoly0101s0041 Mapoly0101s0042 Mapoly0101s0070 Mapoly0102s0007 Mapoly0102s0043 Mapoly0105s0002 Mapoly0105s0014 Mapoly0106s0040 Mapoly0108s0012 Mapoly0108s0022 Mapoly0108s0032 Mapoly0110s0042 Mapoly0110s0043 Mapoly0112s0004 Mapoly0112s0005 Mapoly0114s0049 Mapoly0115s0009 Mapoly0115s0010 Mapoly0116s0047 Mapoly0118s0002
Mapoly0118s0038 Mapoly0122s0052 Mapoly0123s0040 Mapoly0127s0041 Mapoly0133s0015 Mapoly0133s0016 Mapoly0133s0017 Mapoly0135s0035 Mapoly0135s0047 Mapoly0135s0048 Mapoly0142s0012 Mapoly0142s0020 Mapoly0142s0029 Mapoly0143s0035 Mapoly0146s0021 Mapoly0147s0011 Mapoly0148s0010 Mapoly0149s0035 Mapoly0151s0025 Mapoly0153s0012 Mapoly0153s0013 Mapoly0154s0029 Mapoly0158s0018 Mapoly0158s0040 Mapoly0162s0001
Mapoly0163s0001 Mapoly0163s0014 Mapoly0164s0028 Mapoly0167s0005 Mapoly0177s0005 Mapoly0178s0003 Mapoly0180s0012 Mapoly0180s0019 Mapoly0180s0021 Mapoly0184s0024 Mapoly0184s0026 Mapoly0191s0003 Mapoly0193s0002 Mapoly0201s0002 Mapoly0211s0001 Mapoly0226s0003 Mapoly0244s0001 Mapoly0273s0002 Mapoly0274s0004 Mapoly0278s0005 Mapoly0337s0001 Mapoly0339s0001 Mapoly0365s0001 Mapoly0488s0001 Mapoly0854s0001
Mapoly0885s0001 Mapoly0893s0001 Mapoly0893s0002 Mapoly3064s0001 MapolyY_A0002 MapolyY_B0002
